Beta-alanine metabolism in Propionibacterium jensenii DSM 20535
Subsystem of AGORA2 Propionibacterium jensenii DSM 20535, a genome-scale metabolic model of Propionibacterium jensenii DSM 20535, version 2.01. It holds 3 reactions and 5 genes.
Reactions are grouped by the subsystem they have in other AGORA2 strains.

1. 3-Hydroxyisobutyryl-Coenzyme A Hydrolase, EC 3.1.2.4
   3-hydroxypropanoyl-CoA(4-) + H2O → 3-hydroxypropionate + CoA + H+  (cytoplasm)
   Genes: g.207245.CDS.180

2. Aminobutyraldehyde Dehydrogenase, EC 1.2.1.-, 1.2.1.19, 1.2.1.3
   4-Aminobutanal + H2O + NAD+ → 4-Aminobutanoate + 2 H+ + NADH  (cytoplasm)
   Genes: g.207245.CDS.212

3. Aspartate 1-Decarboxylase, EC 4.1.1.11, 4.1.1.15
   L-aspartate + H+ → beta-alanine + CO2  (cytoplasm)
   Genes: g.207245.CDS.1361 or g.207245.CDS.2409 or g.207245.CDS.2225

Genes: g.207245.CDS.180, g.207245.CDS.212, g.207245.CDS.1361, g.207245.CDS.2409, g.207245.CDS.2225